Organism: Rhinopithecus bieti. Proteins placed by automatic annotation (unreviewed entries).

Sub-pathway: CTP from cytidine
Step 1 of 3: uridine/cytidine kinase (EC 2.7.1.48). Genes: ENSRBIG00000023390.1 (A0A2K6K1P1), ENSRBIG00000029355.1 (A0A2K6KIB2)
  uridine + ATP = UMP + ADP + H(+) [RHEA:16825]
  cytidine + ATP = CMP + ADP + H(+) [RHEA:24674]
Step 1 of 3: uridine/cytidine kinase (EC 2.7.1.48). Genes: ENSRBIG00000029355.1 (A0A2K6KIC1)
  cytidine + ATP = CMP + ADP + H(+) [RHEA:24674]
  uridine + ATP = UMP + ADP + H(+) [RHEA:16825]

Not placed at a step:
Other members. Genes: ENSRBIG00000023390.1 (A0A2K6K1M6)

Pathway: CTP biosynthesis via salvage pathway (pyrimidine metabolism) in Rhinopithecus bieti.
